One subsystem of EMBL GEMs Acetitomaculum ruminis DSM 5522, a genome-scale metabolic model of Acetitomaculum ruminis DSM 5522: 3 reactions and 3 genes.
The model file names no subsystems; reactions are grouped by the subsystem or pathway that their identifiers have in BiGG, VMH, KEGG or MetaCyc, so a group may be only a fragment of its pathway.

1. HSDx, EC 1.1.1.3
   L-Homoserine + NAD+ ⇌ L-Aspartate 4-semialdehyde + H+ + NADH  (cytosol)
   Genes: WP_092870471.1

2. L-allo-Threonine Aldolase, EC 4.1.2.5
   L-Allo-threonine → Acetaldehyde + Glycine  (cytosol)
   Genes: WP_092873584.1

3. Threonine aldolase, EC 4.1.2.5
   L-Threonine → Acetaldehyde + Glycine  (cytosol)
   Genes: WP_092873584.1 or WP_092874737.1

Subsystem: Glycine, serine, alanine, and threonine metabolism